# Homologous recombination - Kwoniella botswanensis
KEGG pathway kbo03440
Organism: Kwoniella botswanensis (Eukaryotes > Fungi > Basidiomycetes > Tremellomycetes)
Derived from the reference map by orthology, which does not show that the pathway is active here.
Only part of this genome's gene assignments is listed here.
Class: Genetic Information Processing > Replication and repair

Interactions and regulation (reference wiring, genes placed by orthology):
- L199_004243 binds L199_003581.

Genes:
- L199_007995 (90018979): DNA replication licensing factor MCM5 [K02209; EC 5.6.2.3]
- L199_001820 (90012807): DNA replication licensing factor MCM7 [K02210; EC 5.6.2.3]
- L199_004637 (90015621): serine/threonine-protein kinase CHEK1 [K02216; EC 2.7.11.1]
- L199_000763 (90011750): DNA polymerase delta subunit 1 [K02327; EC 2.7.7.7]
- L199_006789 (90017773): DNA replication licensing factor MCM2 [K02540; EC 5.6.2.3]
- L199_008087 (90019071): DNA replication licensing factor MCM6 [K02542; EC 5.6.2.3]
- L199_007446 (90018430): DNA topoisomerase III [K03165; EC 5.6.2.1]
- L199_003463 (90014447): DNA polymerase delta subunit 3 [K03504]
- L199_001101 (90012088): DNA polymerase delta subunit 4 [K03505]
- L199_000521 (90011508): DNA repair protein RAD51 [K04482]
- L199_001525 (90012512): DNA repair protein RAD51 [K04482]
- L199_004243 (90015227): breast cancer 2 susceptibility protein [K08775]
- L199_008158 (90019142): crossover junction endonuclease MUS81 [K08991; EC 3.1.22.-]
- L199_006335 (90017319): ubiquitin-conjugating enzyme E2 N [K10580; EC 2.3.2.23]
- L199_001978 (90012965): ubiquitin-conjugating enzyme E2 variant [K10704]
- L199_003983 (90014967): DNA repair and recombination protein RAD54 and RAD54-like protein [K10875; EC 5.6.2.-]
- L199_003581 (90014565): 26 proteasome complex subunit DSS1 [K10881]
- L199_002810 (90013796): histone H2A [K11251]
- L199_008638 (90019622): histone H2A [K11251]
- L199_007503 (90018487): sister chromatid cohesion protein PDS5 [K11267]
